7-cyano-7-deazaguanine biosynthesis in Termitidicoccus mucosus

Class: Purine metabolism. Proteins placed by automatic annotation (unreviewed entries).

Member: 6-carboxytetrahydropterin synthase (EC 4.1.2.50). Genes: AW736_12660 (A0A178IK57)
  7,8-dihydroneopterin 3'-triphosphate + H2O = 6-carboxy-5,6,7,8-tetrahydropterin + triphosphate + acetaldehyde + 2 H(+) [RHEA:27966]
Member: 7-carboxy-7-deazaguanine synthase (EC 4.3.99.3). Genes: queE (AW736_12925, A0A178IHR1)
  6-carboxy-5,6,7,8-tetrahydropterin + H(+) = 7-carboxy-7-carbaguanine + NH4(+) [RHEA:27974]
Member: 7-cyano-7-deazaguanine synthase (EC 6.3.4.20). Genes: queC (AW736_12765, A0A178IJX0)
  7-carboxy-7-carbaguanine + NH4(+) + 2 ATP = 7-cyano-7-carbaguanine + 2 AMP + 2 diphosphate + 2 H(+) [RHEA:27982]
